Organism: Lentilactobacillus hilgardii DSM 20176 = ATCC 8290. Proteins placed by automatic annotation (unreviewed entries).

Sub-pathway: phenylpyruvate from prephenate
Step 1 of 1: prephenate dehydratase (EC 4.2.1.51). Genes: HMPREF0519_1187 (C0XIX6)
  prephenate + H(+) = 3-phenylpyruvate + CO2 + H2O [RHEA:21648]

Pathway: L-phenylalanine biosynthesis (amino-acid biosynthesis) in Lentilactobacillus hilgardii DSM 20176 = ATCC 8290.
